Organism: Arabidopsis lyrata
Source: PlantRegMap
Method: promoter scan with the factor's binding motif, no further support

Genes with the motif in their promoter (1543):
311321, 311338, 311764, 311904, 312036, 312054, 312456, 312533, 312617, 312791, 312889, 313100, 313119, 313633, 313743, 313871, 313950, 314065, 314121, 314367, 314515, 314913, 314925, 314953, 315023,
315131, 315228, 315776, 316003, 316165, 316182, 316299, 316317, 316436, 316772, 317287, 317476, 317478, 317667, 317700, 318152, 318289, 318477, 318682, 319038, 319606, 319769, 319991, 320173, 320208,
320472, 320802, 321144, 321676, 321802, 322499, 323091, 323143, 323187, 323593, 323720, 324008, 324032, 324152, 324175, 324401, 324433, 324764, 324794, 325295, 325438, 326587, 327414, 327649, 327738,
327819, 328109, 328224, 328389, 328588, 328609, 328661, 328832, 328945, 329610, 329623, 329901, 329916, 330263, 330452, 330953, 331322, 331373, 331566, 331828, 332313, 332429, 332761, 332986, 333009,
333080, 333392, 333411, 334257, 334446, 334480, 334590, 335470, 336125, 336359, 337119, 337228, 337332, 337542, 338073, 338077, 338432, 340237, 340552, 340891, 341194, 341262, 341522, 341951, 342129,
342163, 342232, 342502, 342629, 342703, 343486, 343568, 343858, 343887, 344261, 344955, 345526, 345530, 346068, 346572, 346626, 347077, 347512, 347608, 347642, 347932, 347939, 348075, 349596, 350135,
350217, 350224, 350644, 350793, 350872, 351449, 351499, 352378, 352550, 353119, 353160, 353299, 353351, 353756, 353787, 353788, 354063, 354394, 354746, 354789, 355259, 355435, 355754, 355852, 355933,
356074, 356106, 356177, 356183, 356189, 356210, 356437, 356470, 356527, 356939, 357174, 357390, 357447, 357809, 358300, 358858, 358962, 359263, 359743, 359798, 470066, 470155, 470239, 470302, 470467,
470522, 470549, 470679, 470863, 470907, 470923, 470966, 471022, 471093, 471170, 471213, 471264, 471265, 471280, 471338, 471341, 471353, 471418, 471429, 471431, 471475, 471499, 471762, 471812, 471922,
471933, 471986, 471988, 472010, 472055, 472066, 472181, 472211, 472214, 472216, 472249, 472256, 472344, 472376, 472405, 472530, 472617, 472703, 472704, 472890, 472906, 472928, 472977, 473010, 473075,
473105, 473154, 473254, 473282, 473360, 473384, 473481, 473583, 473666, 473681, 473769, 473867, 473899, 473903, 474065, 474084, 474093, 474096, 474173, 474176, 474196, 474202, 474232, 474265, 474313,
474352, 474402, 474437, 474551, 474829, 474954, 474964, 474975, 474984, 475074, 475080, 475099, 475149, 475155, 475156, 475250, 475445, 475538, 475717, 475746, 475810, 475850, 475890, 475922, 475950,
476150, 476163, 476312, 476336, 476363, 476385, 476442, 476510, 476511, 476571, 476633, 476660, 476679, 476725, 476772, 476793, 476839, 476884, 476938, 476946, 476994, 477006, 477046, 477106, 477157,
477184, 477277, 477286, 477291, 477396, 477399, 477449, 477533, 477575, 477867, 477924, 477942, 478027, 478063, 478125, 478268, 478291, 478311, 478379, 478408, 478471, 478475, 478490, 478500, 478624,
478632, 478633, 478640, 478645, 478705, 478776, 478777, 478800, 478837, 478936, 478962, 479060, 479101, 479105, 479142, 479163, 479219, 479233, 479290, 479301, 479366, 479524, 479554, 479597, 479619,
479633, 479753, 479765, 479767, 479795, 479864, 479935, 479959, 479972, 480044, 480096, 480186, 480192, 480238, 480466, 480492, 480584, 480618, 480715, 480765, 480768, 480885, 480969, 481078, 481086,
481130, 481139, 481239, 481281, 481453, 481471, 481556, 481561, 481562, 481569, 481576, 481623, 481666, 481668, 481771, 481828, 481873, 481929, 481937, 481943, 481988, 481999, 482053, 482168, 482364,
482410, 482423, 482579, 482625, 482629, 482688, 482732, 482852, 482919, 482928, 482935, 482950, 482957, 483027, 483049, 483055, 483128, 483145, 483165, 483242, 483374, 483400, 483407, 483465, 483491,
483537, 483562, 483603, 483647, 483652, 483731, 483780, 483915, 483923, 484022, 484026, 484030, 484080, 484096, 484148, 484253, 484261, 484296, 484316, 484524, 484560, 484576, 484655, 484678, 484681,
484699, 484700, 484790, 484805, 484840, 484844, 484968, 484977, 485059, 485072, 485075, 485089, 485183, 485188, 485205, 485272, 485273, 485279, 485282, 485316, 485402, 485479, 485494, 485496, 485507,
485548, 485555, 485556, 485593, 485597, 485615, 485651, 485652, 485653, 485699, 485820, 485965, 485969, 486012, 486092, 486112, 486217, 486247, 486261, 486271, 486390, 486462, 486544, 486551, 486573,
486654, 486722, 486728, 486730, 486853, 486894, 486933, 486945, 486973, 486997, 487044, 487116, 487117, 487125, 487158, 487232, 487242, 487244, 487338, 487386, 487392, 487406, 487508, 487538, 487619,
487648, 487673, 487679, 487713, 487754, 487788, 487795, 487804, 487865, 487924, 487980, 488011, 488075, 488076, 488093, 488094, 488115, 488125, 488133, 488163, 488181, 488204, 488223, 488236, 488339,
488348, 488373, 488375, 488388, 488494, 488575, 488622, 488793, 488975, 488990, 489026, 489305, 489352, 489372, 489375, 489426, 489513, 489530, 489724, 489792, 489795, 489807, 489858, 489874, 490040,
490050, 490065, 490079, 490084, 490115, 490118, 490262, 490313, 490326, 490375, 490530, 490544, 490609, 490623, 490624, 490676, 490821, 490836, 490867, 490886, 490934, 491017, 491019, 491063, 491115,
491162, 491210, 491304, 491335, 491347, 491447, 491517, 491750, 491757, 491860, 491900, 491901, 491902, 491917, 492062, 492071, 492112, 492197, 492200, 492226, 492340, 492419, 492479, 492611, 492747,
492856, 492885, 492888, 492992, 493034, 493077, 493316, 493404, 493405, 493415, 493473, 493483, 493487, 493488, 493531, 493576, 493585, 493638, 493652, 493786, 493915, 493991, 493993, 494013, 494063,
494085, 494274, 494291, 494352, 494366, 494382, 494402, 494424, 494425, 494496, 494572, 494654, 494675, 494683, 494697, 494744, 494774, 494910, 495036, 495073, 495144, 495163, 495230, 495287, 495353,
495355, 495433, 495449, 495542, 495585, 495634, 495652, 495659, 495944, 496002, 496008, 496009, 496047, 496203, 496205, 496246, 496269, 496289, 496355, 496435, 496448, 496456, 496480, 496643, 496697,
496711, 496864, 496876, 496913, 496927, 496959, 497127, 497212, 497240, 497405, 497464, 887414, 887443, 887464, 887507, 887549, 887616, 887655, 887665, 887666, 887754, 887808, 887985, 888244, 888382,
888540, 888630, 888715, 888785, 888992, 889070, 889115, 889546, 889656, 889838, 889839, 890173, 890243, 890279, 890292, 890431, 890445, 890997, 891028, 891062, 891239, 891321, 891409, 891581, 891584,
891774, 891927, 891972, 892011, 892092, 892253, 892333, 892858, 892936, 893002, 893447, 893569, 893609, 893620, 893712, 893746, 893788, 893981, 894054, 894148, 894156, 894326, 894413, 894732, 894808,
894810, 894865, 894873, 895016, 895023, 895156, 895486, 895535, 895751, 895873, 895909, 895999, 896093, 896491, 896571, 896632, 896724, 896904, 897054, 897056, 897133, 897270, 897299, 897358, 897419,
897522, 897674, 897766, 897856, 897957, 898136, 898172, 898366, 898661, 898750, 898761, 898786, 898892, 899193, 899271, 899272, 899328, 899592, 899663, 899875, 899891, 899968, 900014, 900051, 900074,
900077, 900117, 900118, 900133, 900224, 900448, 900511, 900542, 900571, 900781, 901241, 901652, 901667, 901830, 901971, 902103, 902342, 902591, 902774, 902931, 903019, 903320, 903431, 904016, 904270,
904392, 904746, 904752, 904901, 905323, 905324, 905429, 905435, 905514, 905520, 905525, 905795, 905809, 905917, 906038, 906041, 906059, 906110, 906274, 906489, 906503, 906742, 906767, 906773, 906855,
906859, 906971, 907042, 907077, 907125, 907172, 907240, 907331, 907378, 907490, 907524, 907632, 907640, 907781, 907782, 907895, 907971, 908039, 908134, 908192, 908217, 908220, 908302, 908520, 908810,
908840, 908956, 909109, 909250, 909257, 909416, 909562, 909593, 909618, 909736, 909762, 909865, 910152, 910236, 910275, 910347, 910364, 910654, 910662, 910785, 910809, 910850, 910883, 910885, 910897,
910982, 911036, 911037, 911073, 911137, 911168, 911202, 911236, 911573, 911657, 911832, 911870, 911913, 912233, 912387, 912868, 913483, 913538, 913673, 913685, 913812, 913849, 913932, 913983, 913994,
914113, 914585, 914817, 914837, 914863, 914885, 914913, 914930, 914989, 915060, 915066, 915084, 915087, 915111, 915185, 915197, 915237, 915317, 915566, 915672, 915870, 915880, 916117, 916163, 916197,
916555, 916639, 916815, 916851, 916864, 916997, 917090, 917311, 917392, 917423, 917661, 918087, 918108, 918493, 918513, 918607, 918673, 918722, 918795, 918864, 919016, 919100, 919137, 919164, 919251,
919255, 919342, 919361, 919392, 919505, 919535, 919568, 919829, 920114, 920346, 920406, 920650, 920833, 921263, 921341, 921354, 921435, 921535, 921711, 921724, 921729, 921730, 921778, 922139, 922181,
922237, 922251, 922484, 922586, 922661, 922784, 922830, 922977, 923031, 923056, 923070, 923079, 923116, 923251, 923317, 923383, 923395, 923450, 923467, 923468, 923513, 923537, 923551, 923588, 923593,
923597, 923610, 923612, 923620, 923642, 923678, 923686, 923689, 923695, 923776, 923790, 923873, 923952, 924017, 924056, 924090, 924091, 924149, 924185, 924258, 924290, 924296, 924323, 924324, 924338,
924370, 924371, 924520, 924563, 924602, 924834, 924884, 924983, 924984, 925064, 925257, 925348, 925374, 925403, 925631, 925647, 925746, 925766, 926111, 926180, 926181, 926301, 926384, 926427, 926438,
926576, 926625, 926669, 926716, 926720, 926873, 926916, 926940, 926953, 926969, 927052, 927169, 927190, 927222, 927381, 927581, 927644, 927706, 927724, 927854, 927919, 928206, 928207, 928241, 928299,
928320, 928417, 928572, 928702, 928882, 929007, 929099, 929273, 929408, 929409, 929422, 929425, 929450, 929608, 929659, 929671, 929879, 930018, 930066, 930150, 930296, 930411, 930412, 930418, 930448,
930449, 930499, 930502, 930549, 930556, 930557, 930633, 930651, 930665, 930733, 930812, 930821, 930843, 930873, 930908, 931053, 931116, 931215, 931241, 931312, 931413, 931448, 931485, 931486, 931488,
931500, 931702, 931728, 931905, 931910, 931927, 931960, 932019, 932040, 932118, 932123, 932137, 932159, 932344, 932396, 932422, 932434, 932524, 932561, 932567, 932569, 932570, 932574, 932577, 932578,
932660, 932703, 932745, 932787, 932797, 932811, 932842, 932927, 933024, 933067, 933148, 933267, 933275, 933307, 933318, 933338, 933437, 933474, 933501, 933521, 933569, 933667, 933670, 933675, 933719,
933722, 933741, 933746, 933747, 933769, 933796, 933860, 933925, 933960, 934182, 934258, 934344, 934421, 934496, 934665, 934718, 934773, 934782, 934823, 934868, 934910, 935008, 935018, 935031, 935204,
935257, 935280, 935288, 935291, 935303, 935315, 935321, 935388, 935396, 935495, 935540, 935595, 935723, 935864, 935946, 935974, 936012, 936073, 936168, 936277, 936371, 936460, 936489, 936633, 936735,
936757, 936758, 936765, 936877, 936911, 936973, 937015, 937166, 937195, 937235, 937456, 937479, 937512, 937636, 937676, 937677, 937728, 937729, 937778, 937917, 937932, 937968, 937974, 938078, 938143,
938223, 938238, 938279, 938377, 938450, 938524, 938626, 938671, 938801, 938802, 938914, 939008, 939176, 939221, 939282, 939283, 939290, 939309, 939394, 939531, 939636, 939701, 939709, 939714, 939831,
939863, 940407, 940427, 940554, 940597, 940606, 940873, 941053, 941071, 941090, 941093, 941181, 941256, 941278, 941318, 941319, 941408, 941442, 941557, 941577, 941585, 941600, 941962, 942046, 942089,
942103, 942207, 942323, 942384, 942490, 942511, 942561, 942571, 942615, 942763, 942774, 942827, 942831, 942896, 942944, 942968, 943103, 943337, 943408, 943474, 943546, 943620, 943636, 943663, 943680,
943724, 943775, 943822, 943869, 943962, 943992, 944023, 944028, 944073, 944074, 944174, 944176, 944235, 944390, 944464, 944648, 944715, 944727, 944878, 945049, 945187, 945188, 945243, 945261, 945280,
945400, 945418, 945470, 945513, 945679, 945736, 945851, 945969, 946057, 946162, 946251, 946300, 946451, 946578, 946853, 946959, 946999, 947013, 947059, 947074, 947096, 947105, 947112, 947208, 947283,
947295, 947346, 947354, 947372, 947385, 947636, 947653, 947665, 947764, 947800, 947845, 947892, 947898, 948113, 948159, 948172, 948196, 948205, 948260, 948514, 948572, 948892, 948961, 949037, 949042,
949110, 949145, 949173, 949350, 949355, 949422, 949424, 949463, 949484, 949543, 949561, 949566, 949695, 949708, 949748, 949772, 949855, 949876, 949890, 949982, 950042, 950101, 950127, 950152, 950163,
950184, 950185, 950202, 950279, 950302, 950420, 950456, 950708, 950731, 950946, 951074, 951082, 951091, 951103, 951271, 951304, 951308, 951370, 951371, 951486, 951589, 951661, 951673, 951675, 951828,
951943, 952040, 952062, 952110, 952164, 952184, 952185, 952188, 952190, 952264, 952368, 952372, 952534, 952584, 952596, 952615, 952623, 952640

Regulon: 477989 targets
